Organism: Drosophila melanogaster

Inferred computationally, by protein orthology, from the curated human pathway; names of forms and residue numbers follow that pathway's proteins.

Steps:

Step 1. NPM1 binds TFAP2A homodimer
TFAP2 homo- and heterodimers + Nlp → NPM1:TFAP2A homodimer
Compartment: nucleoplasm
Positive regulators: atRA
Where:
  TFAP2 homo- and heterodimers = complex of 2 TfAP-2
  NPM1:TFAP2A homodimer = complex of TFAP2 homo- and heterodimers, Nlp
  atRA = all-trans-retinoic acid
PMID: 17318229
Follows, from another pathway: AP-2 (TFAP2) transcription factors form homo- and heterodimers

Members (2): Nlp, TfAP-2

Name of the pathway: TFAP2A acts as a transcriptional repressor during retinoic acid induced cell differentiation
Reactome R-DME-8869496

Parent pathway: Transcriptional regulation by the AP-2 (TFAP2) family of transcription factors

PMID: 1394192, 17318229, 9840932